MapMan bin: External stimuli response > salinity
Species: Fragaria vesca
Database: MapMan bin assignment (PLAZA 5.0)
Identifier: 26.6
Parent bin: External stimuli response
Child terms with annotated genes: External stimuli response > salinity > SOS (Salt Overly Sensitive) signalling pathway (10); External stimuli response > salinity > gibberellin-abscisic acid signalling pathways crosstalk (3)

External stimuli response > salinity > SOS (Salt Overly Sensitive) signalling pathway (10):
FvH4_1g03090, FvH4_1g24900, FvH4_2g32000, FvH4_3g36000, FvH4_4g35880, FvH4_4g35890, FvH4_5g04840, FvH4_5g33970, FvH4_6g33150, FvH4_7g31620

External stimuli response > salinity > gibberellin-abscisic acid signalling pathways crosstalk (3):
FvH4_6g40400, FvH4_4g34110, FvH4_1g04080
